Organism: Polaribacter filamentus. Proteins placed by automatic annotation (unreviewed entries).

Sub-pathway: 2-dehydro-3-deoxy-D-gluconate from pectin
Step 4 of 5: 5-dehydro-4-deoxy-D-glucuronate isomerase (EC 5.3.1.17). Genes: kduI (BST83_00705, A0A2S7L2F6)
  5-dehydro-4-deoxy-D-glucuronate = 3-deoxy-D-glycero-2,5-hexodiulosonate [RHEA:23896]

Pathway: pectin degradation (glycan metabolism) in Polaribacter filamentus.
